Organism: Panicum hallii
Source: MapMan bin assignment (PLAZA 5.0)

Genes assigned to this bin (2):
- Pahal.1G322500
- Pahal.7G228400

MapMan bin: Protein modification > cysteine disulfide formation > mitochondrion > disulfide carrier protein (MIA40)
Identifier: 18.12.3.2
Parent bin: Protein modification > cysteine disulfide formation > mitochondrion
